Organism: Thermomonas haemolytica. Proteins placed by automatic annotation (unreviewed entries).

Member: aconitate hydratase (EC 4.2.1.3); 2-methylisocitrate dehydratase (EC 4.2.1.99). Genes: EDC34_101156 (A0A4R3N8U4)
  citrate = D-threo-isocitrate [RHEA:10336]
  (2S,3R)-3-hydroxybutane-1,2,3-tricarboxylate = 2-methyl-cis-aconitate + H2O [RHEA:17941]
Member: methylisocitrate lyase (EC 4.1.3.30). Genes: prpB (EDC34_103206, A0A4V2V2F0)
  (2S,3R)-3-hydroxybutane-1,2,3-tricarboxylate = pyruvate + succinate [RHEA:16809]

Pathway: propanoate degradation (organic acid metabolism) in Thermomonas haemolytica.
